Organism: Mus musculus (translated from human by orthology)
Evidence: text mining, prediction, high-throughput screens or automatic expansion of pathway diagrams; not curated as such by hand

Text-mined or predicted regulation:
1. Lhx2 (LIM/homeobox protein Lhx2) induces transcription of [this gene product] [ExTRI; PMID 24634209]
2. Nr2e3 (Photoreceptor-specific nuclear receptor) induces transcription of [this gene product] [ExTRI; PMID 10611353]
3. Rara (Retinoic acid receptor alpha) induces transcription of [this gene product] [ExTRI; PMID 10611353]
4. Transcription factors without a cited paper, each regulates transcription of [this gene product]: Ctcf, Egr1, Znf263 [PAZAR, DoRothEA confidence D]

Target: Rlbp1
Identifier: Q9Z275
Protein name: Retinaldehyde-binding protein 1